Glycerophospholipid metabolism in Actinomyces nasicola KPR 1
Subsystem of EMBL GEMs Actinomyces nasicola KPR 1, a genome-scale metabolic model of Actinomyces nasicola KPR 1. It holds 53 reactions and 12 genes.
The model file names no subsystems; reactions are grouped by the subsystem or pathway that their identifiers have in BiGG, VMH, KEGG or MetaCyc, so a group may be only a fragment of its pathway.

1. 2-acyl-glycerophospho-ethanolamine acyltransferase (n-C12:0) (2AGPEAT120)
   2-Acyl-sn-glycero-3-phosphoethanolamine (n-C12:0) + ATP + Dodecanoate (n-C12:0) → AMP + Phosphatidylethanolamine (didodecanoyl, n-C12:0) + Diphosphate  (cytosol)
   Genes: WP_092561116.1

2. 2-acyl-glycerophospho-ethanolamine acyltransferase (n-C14:0) (2AGPEAT140)
   2-Acyl-sn-glycero-3-phosphoethanolamine (n-C14:0) + ATP + Tetradecanoate (n-C14:0) → AMP + Phosphatidylethanolamine (ditetradecanoyl, n-C14:0) + Diphosphate  (cytosol)
   Genes: WP_092561116.1

3. 2-acyl-glycerophospho-ethanolamine acyltransferase (n-C14:1) (2AGPEAT141)
   2-Acyl-sn-glycero-3-phosphoethanolamine (n-C14:1) + ATP + Tetradecenoate (n-C14:1) → AMP + Phosphatidylethanolamine (ditetradec-7-enoyl, n-C14:1) + Diphosphate  (cytosol)
   Genes: WP_092561116.1

4. 2-acyl-glycerophospho-ethanolamine acyltransferase (n-C16:1) (2AGPEAT161)
   2-Acyl-sn-glycero-3-phosphoethanolamine (n-C16:1) + ATP + Hexadecenoate (n-C16:1) → AMP + Phosphatidylethanolamine (dihexadec-9enoyl, n-C16:1) + Diphosphate  (cytosol)
   Genes: WP_092561116.1

5. 2-acyl-glycerophospho-ethanolamine acyltransferase (n-C18:0) (2AGPEAT180), EC 2.3.1.40
   2-Acyl-sn-glycero-3-phosphoethanolamine (n-C18:0) + ATP + Octadecanoate (n-C18:0) → AMP + Phosphatidylethanolamine (dioctadecanoyl, n-C18:0) + Diphosphate  (cytosol)
   Genes: WP_092561116.1

6. 2-acyl-glycerophospho-ethanolamine acyltransferase (n-C18:1) (2AGPEAT181)
   2-Acyl-sn-glycero-3-phosphoethanolamine (n-C18:1) + ATP + Octadecenoate (n-C18:1) → AMP + Phosphatidylethanolamine (dioctadec-11-enoyl, n-C18:1) + Diphosphate  (cytosol)
   Genes: WP_092561116.1

7. 2-acyl-glycerophospho-glycerol acyltransferase (n-C12:0) (2AGPGAT120)
   2-Acyl-sn-glycero-3-phosphoglycerol (n-C12:0) + ATP + Dodecanoate (n-C12:0) → AMP + Phosphatidylglycerol (didodecanoyl, n-C12:0) + Diphosphate  (cytosol)
   Genes: WP_092561116.1

8. 2-acyl-glycerophospho-glycerol acyltransferase (n-C14:0) (2AGPGAT140)
   2-Acyl-sn-glycero-3-phosphoglycerol (n-C14:0) + ATP + Tetradecanoate (n-C14:0) → AMP + Phosphatidylglycerol (ditetradecanoyl, n-C14:0) + Diphosphate  (cytosol)
   Genes: WP_092561116.1

9. 2-acyl-glycerophospho-glycerol acyltransferase (n-C14:1) (2AGPGAT141)
   2-Acyl-sn-glycero-3-phosphoglycerol (n-C14:1) + ATP + Tetradecenoate (n-C14:1) → AMP + Phosphatidylglycerol (ditetradec-7-enoyl, n-C14:1) + Diphosphate  (cytosol)
   Genes: WP_092561116.1

10. 2-acyl-glycerophospho-glycerol acyltransferase (n-C16:1) (2AGPGAT161)
   2-Acyl-sn-glycero-3-phosphoglycerol (n-C16:1) + ATP + Hexadecenoate (n-C16:1) → AMP + Phosphatidylglycerol (dihexadec-9-enoyl, n-C16:1) + Diphosphate  (cytosol)
   Genes: WP_092561116.1

11. 2-acyl-glycerophospho-glycerol acyltransferase (n-C18:0) (2AGPGAT180)
   2-Acyl-sn-glycero-3-phosphoglycerol (n-C18:0) + ATP + Octadecanoate (n-C18:0) → AMP + Phosphatidylglycerol (dioctadecanoyl, n-C18:0) + Diphosphate  (cytosol)
   Genes: WP_092561116.1

12. 2-acyl-glycerophospho-glycerol acyltransferase (n-C18:1) (2AGPGAT181)
   2-Acyl-sn-glycero-3-phosphoglycerol (n-C18:1) + ATP + Octadecenoate (n-C18:1) → AMP + Phosphatidylglycerol (dioctadec-11-enoyl, n-C18:1) + Diphosphate  (cytosol)
   Genes: WP_092561116.1

13. Aldose reductase (acetol) (ALR4x)
   Acetol + H+ + NADH → (R)-Propane-1,2-diol + NAD+  (cytosol)

14. Diacylglycerol kinase (n-C16:0) (DAGK160), EC 2.7.1.107
   1,2-Diacyl-sn-glycerol (dihexadecanoyl, n-C16:0) + ATP → ADP + H+ + 1,2-dihexadecanoyl-sn-glycerol 3-phosphate  (cytosol)

15. CDP-diacylglycerol synthetase (n-C16:0) (DASYN160), EC 2.7.7.41
   CTP + H+ + 1,2-dihexadecanoyl-sn-glycerol 3-phosphate → CDP-1,2-dihexadecanoylglycerol + Diphosphate  (cytosol)
   Genes: WP_092565709.1

16. CDPPT160
   CDP-1,2-dihexadecanoylglycerol + Myo-Inositol → CMP + H+ + Phosphatidyl 1D myo inositol  (cytosol)
   Genes: WP_092561521.1

17. Phosphatidylglycerol synthase (n-C16:0) (PGSA160), EC 2.7.8.5
   CDP-1,2-dihexadecanoylglycerol + Glycerol 3-phosphate → CMP + H+ + Phosphatidylglycerophosphate (dihexadecanoyl, n-C16:0)  (cytosol)
   Genes: WP_092566153.1

18. Phosphatidylserine syntase (n-C16:0) (PSSA160), EC 2.7.8.8
   CDP-1,2-dihexadecanoylglycerol + L-Serine → CMP + H+ + Phosphatidylserine (dihexadecanoyl, n-C16:0)  (cytosol)

19. Phosphatidylserine decarboxylase (n-C16:0) (PSD160), EC 4.1.1.65
   H+ + Phosphatidylserine (dihexadecanoyl, n-C16:0) → CO2 + Phosphatidylethanolamine (dihexadecanoyl, n-C16:0)  (cytosol)

20. Lysophospholipase L2 (2-acylglycerophosphoethanolamine, n-C16:0) (LPLIPAL2E160), EC 3.1.1.5
   2-Acyl-sn-glycero-3-phosphoethanolamine (n-C16:0) + H2O → Sn-Glycero-3-phosphoethanolamine + H+ + Hexadecanoate (n-C16:0)  (cytosol)
   Genes: WP_092561881.1

21. Glycerophosphodiester phosphodiesterase (Glycerophosphoethanolamine) (GPDDA2), EC 3.1.4.46
   Sn-Glycero-3-phosphoethanolamine + H2O → Ethanolamine + Glycerol 3-phosphate + H+  (cytosol)
   Genes: WP_092560897.1 or WP_092561039.1 or WP_092566163.1

22. Glycerol-3-phosphate acyltransferase (C16:0) (G3PAT160), EC 2.3.1.15
   Glycerol 3-phosphate + Palmitoyl-ACP (n-C16:0ACP) → 1-hexadecanoyl-sn-glycerol 3-phosphate + Acyl carrier protein  (cytosol)

23. 1-hexadecanoyl-sn-glycerol 3-phosphate O-acyltransferase (n-C16:0) (AGPAT160), EC 2.3.1.51
   1-hexadecanoyl-sn-glycerol 3-phosphate + Palmitoyl-ACP (n-C16:0ACP) → Acyl carrier protein + 1,2-dihexadecanoyl-sn-glycerol 3-phosphate  (cytosol)
   Genes: WP_092561607.1

24. Glycerol-3-phosphate acyltransferase (C18:0) (G3PAT180), EC 2.3.1.15
   Glycerol 3-phosphate + Octadecanoyl-ACP (n-C18:0ACP) → 1-octadecanoyl-sn-glycerol 3-phosphate + Acyl carrier protein  (cytosol)

25. 1-octadecanoyl-sn-glycerol 3-phosphate O-acyltransferase (n-C18:0) (AGPAT180), EC 2.3.1.51
   1-octadecanoyl-sn-glycerol 3-phosphate + Octadecanoyl-ACP (n-C18:0ACP) → Acyl carrier protein + 1,2-dioctadecanoyl-sn-glycerol 3-phosphate  (cytosol)

26. Glycerol-3-phosphate acyltransferase (C18:1) (G3PAT181), EC 2.3.1.15
   Glycerol 3-phosphate + Cis-octadec-11-enoyl-[acyl-carrier protein] (n-C18:1) → 1-octadec-11-enoyl-sn-glycerol 3-phosphate + Acyl carrier protein  (cytosol)

27. 1-octadec-7-enoyl-sn-glycerol 3-phosphate O-acyltransferase (n-C18:1) (AGPAT181), EC 2.3.1.51
   1-octadec-11-enoyl-sn-glycerol 3-phosphate + Cis-octadec-11-enoyl-[acyl-carrier protein] (n-C18:1) → Acyl carrier protein + 1,2-dioctadec-11-enoyl-sn-glycerol 3-phosphate  (cytosol)

28. Glycerol-3-phosphate dehydrogenase (NAD) (G3PD1), EC 1.1.1.94
   Glycerol 3-phosphate + NAD+ ⇌ Dihydroxyacetone phosphate + H+ + NADH  (cytosol)
   Genes: WP_092561098.1 or WP_092565208.1

29. 2-acyl-glycerophospho-ethanolamine acyltransferase (n-C16:0) (2AGPEAT160), EC 2.3.1.40
   2-Acyl-sn-glycero-3-phosphoethanolamine (n-C16:0) + ATP + Hexadecanoate (n-C16:0) → AMP + Phosphatidylethanolamine (dihexadecanoyl, n-C16:0) + Diphosphate  (cytosol)
   Genes: WP_092561116.1

30. 2-acyl-glycerophospho-glycerol acyltransferase (n-C16:0) (2AGPGAT160)
   2-Acyl-sn-glycero-3-phosphoglycerol (n-C16:0) + ATP + Hexadecanoate (n-C16:0) → AMP + Phosphatidylglycerol (dihexadecanoyl, n-C16:0) + Diphosphate  (cytosol)
   Genes: WP_092561116.1

31. Phosphatidylglycerol phosphate phosphatase (periplasm, n-C16:0) (PGPP160pp), EC 3.1.3.27
   H2O + Phosphatidylglycerophosphate (dihexadecanoyl, n-C16:0) → Phosphatidylglycerol (dihexadecanoyl, n-C16:0) + Phosphate  (periplasm)

32. Cardiolipin synthase (periplasmic, n-C16:0) (CLPNS160pp)
   2 Phosphatidylglycerol (dihexadecanoyl, n-C16:0) ⇌ Cardiolipin (tetrahexadecanoyl, n-C16:0) + Glycerol  (periplasm)
   Genes: WP_092565932.1

33. Cardiolipin hydrolase (periplasm, n-C16:0) (CLPNH160pp)
   Cardiolipin (tetrahexadecanoyl, n-C16:0) + H2O → H+ + 1,2-dihexadecanoyl-sn-glycerol 3-phosphate + Phosphatidylglycerol (dihexadecanoyl, n-C16:0)  (periplasm)

34. Phospholipase A2 (phosphatidate, n-C16:0) (periplasm) (PLIPA2A160pp), EC 3.1.1.4
   H2O + 1,2-dihexadecanoyl-sn-glycerol 3-phosphate → 1-hexadecanoyl-sn-glycerol 3-phosphate + H+ + Hexadecanoate (n-C16:0)  (periplasm)

35. Lysophospholipase L1 (2-acylglycerophosphotidate, n-C16:0) (periplasm) (LPLIPAL1A160pp), EC 3.1.1.5
   1-hexadecanoyl-sn-glycerol 3-phosphate + H2O → Glycerol 3-phosphate + H+ + Hexadecanoate (n-C16:0)  (periplasm)

36. Phospholipase A1 (phosphatidylglycerol, n-C16:0) (periplasm) (PLIPA1G160pp)
   H2O + Phosphatidylglycerol (dihexadecanoyl, n-C16:0) → 2-Acyl-sn-glycero-3-phosphoglycerol (n-C16:0) + H+ + Hexadecanoate (n-C16:0)  (periplasm)

37. Phospholipase A1 (phosphatidylethanolamine, n-C12:0) (periplasm) (PLIPA1E120pp)
   H2O + Phosphatidylethanolamine (didodecanoyl, n-C12:0) → 2-Acyl-sn-glycero-3-phosphoethanolamine (n-C12:0) + Dodecanoate (n-C12:0) + H+  (periplasm)

38. Phospholipase A1 (phosphatidylethanolamine, n-C14:0) (periplasm) (PLIPA1E140pp)
   H2O + Phosphatidylethanolamine (ditetradecanoyl, n-C14:0) → 2-Acyl-sn-glycero-3-phosphoethanolamine (n-C14:0) + H+ + Tetradecanoate (n-C14:0)  (periplasm)

39. Phospholipase A1 (phosphatidylethanolamine, n-C14:1) (periplasm) (PLIPA1E141pp)
   H2O + Phosphatidylethanolamine (ditetradec-7-enoyl, n-C14:1) → 2-Acyl-sn-glycero-3-phosphoethanolamine (n-C14:1) + H+ + Tetradecenoate (n-C14:1)  (periplasm)

40. Phospholipase A1 (phosphatidylethanolamine, n-C16:0) (periplasm) (PLIPA1E160pp), EC 3.1.1.32
   H2O + Phosphatidylethanolamine (dihexadecanoyl, n-C16:0) → 2-Acyl-sn-glycero-3-phosphoethanolamine (n-C16:0) + H+ + Hexadecanoate (n-C16:0)  (periplasm)

41. Phospholipase A1 (phosphatidylethanolamine, n-C16:1) (periplasm) (PLIPA1E161pp)
   H2O + Phosphatidylethanolamine (dihexadec-9enoyl, n-C16:1) → 2-Acyl-sn-glycero-3-phosphoethanolamine (n-C16:1) + H+ + Hexadecenoate (n-C16:1)  (periplasm)

42. Phospholipase A1 (phosphatidylethanolamine, n-C18:0) (periplasm) (PLIPA1E180pp), EC 3.1.1.32
   H2O + Phosphatidylethanolamine (dioctadecanoyl, n-C18:0) → 2-Acyl-sn-glycero-3-phosphoethanolamine (n-C18:0) + H+ + Octadecanoate (n-C18:0)  (periplasm)

43. Phospholipase A1 (phosphatidylethanolamine, n-C18:1) (periplasm) (PLIPA1E181pp)
   H2O + Phosphatidylethanolamine (dioctadec-11-enoyl, n-C18:1) → 2-Acyl-sn-glycero-3-phosphoethanolamine (n-C18:1) + H+ + Octadecenoate (n-C18:1)  (periplasm)

44. Phospholipase A1 (phosphatidylglycerol, n-C12:0) (periplasm) (PLIPA1G120pp)
   H2O + Phosphatidylglycerol (didodecanoyl, n-C12:0) → 2-Acyl-sn-glycero-3-phosphoglycerol (n-C12:0) + Dodecanoate (n-C12:0) + H+  (periplasm)

45. Phospholipase A1 (phosphatidylglycerol, n-C14:0) (periplasm) (PLIPA1G140pp)
   H2O + Phosphatidylglycerol (ditetradecanoyl, n-C14:0) → 2-Acyl-sn-glycero-3-phosphoglycerol (n-C14:0) + H+ + Tetradecanoate (n-C14:0)  (periplasm)

46. Phospholipase A1 (phosphatidylglycerol, n-C14:1) (periplasm) (PLIPA1G141pp)
   H2O + Phosphatidylglycerol (ditetradec-7-enoyl, n-C14:1) → 2-Acyl-sn-glycero-3-phosphoglycerol (n-C14:1) + H+ + Tetradecenoate (n-C14:1)  (periplasm)

47. Phospholipase A1 (phosphatidylglycerol, n-C16:1) (periplasm) (PLIPA1G161pp)
   H2O + Phosphatidylglycerol (dihexadec-9-enoyl, n-C16:1) → 2-Acyl-sn-glycero-3-phosphoglycerol (n-C16:1) + H+ + Hexadecenoate (n-C16:1)  (periplasm)

48. Phospholipase A1 (phosphatidylglycerol, n-C18:0) (periplasm) (PLIPA1G180pp)
   H2O + Phosphatidylglycerol (dioctadecanoyl, n-C18:0) → 2-Acyl-sn-glycero-3-phosphoglycerol (n-C18:0) + H+ + Octadecanoate (n-C18:0)  (periplasm)

49. Phospholipase A1 (phosphatidylglycerol, n-C18:1) (periplasm) (PLIPA1G181pp)
   H2O + Phosphatidylglycerol (dioctadec-11-enoyl, n-C18:1) → 2-Acyl-sn-glycero-3-phosphoglycerol (n-C18:1) + H+ + Octadecenoate (n-C18:1)  (periplasm)

50. Phospholipase A2 (phosphatidate, n-C18:0) (periplasm) (PLIPA2A180pp), EC 3.1.1.4
   H2O + 1,2-dioctadecanoyl-sn-glycerol 3-phosphate → 1-octadecanoyl-sn-glycerol 3-phosphate + H+ + Octadecanoate (n-C18:0)  (periplasm)

51. Lysophospholipase L1 (2-acylglycerophosphotidate, n-C18:0) (periplasm) (LPLIPAL1A180pp), EC 3.1.1.5
   1-octadecanoyl-sn-glycerol 3-phosphate + H2O → Glycerol 3-phosphate + H+ + Octadecanoate (n-C18:0)  (periplasm)

52. Phospholipase A2 (phosphatidate, n-C18:1) (periplasm) (PLIPA2A181pp)
   H2O + 1,2-dioctadec-11-enoyl-sn-glycerol 3-phosphate → 1-octadec-11-enoyl-sn-glycerol 3-phosphate + H+ + Octadecenoate (n-C18:1)  (periplasm)

53. Lysophospholipase L1 (2-acylglycerophosphotidate, n-C18:1) (periplasm) (LPLIPAL1A181pp)
   1-octadec-11-enoyl-sn-glycerol 3-phosphate + H2O → Glycerol 3-phosphate + H+ + Octadecenoate (n-C18:1)  (periplasm)